7,8-dihydroneopterin triphosphate biosynthesis in Gillisella terrae

Class: Cofactor biosynthesis. Proteins placed by automatic annotation (unreviewed entries).

Sub-pathway: 7,8-dihydroneopterin triphosphate from GTP
Step 1 of 1: GTP cyclohydrolase I (EC 3.5.4.16). Genes: E6C51_07770 (A0A4S3ZXV7), folE (E6C51_03140, A0A4S4A695)
  GTP + H2O = 7,8-dihydroneopterin 3'-triphosphate + formate + H(+) [RHEA:17473]
